Ubiquinone biosynthesis in Sclerotinia borealis F-4128

Class: Cofactor biosynthesis. Proteins placed by automatic annotation (unreviewed entries).

Member: 2-methoxy-6-polyprenyl-1,4-benzoquinol methylase (EC 2.1.1.201). Genes: COQ5 (SBOR_2874, W9CQF6)
  a 2-methoxy-6-(all-trans-polyprenyl)benzene-1,4-diol + S-adenosyl-L-methionine = a 5-methoxy-2-methyl-3-(all-trans-polyprenyl)benzene-1,4-diol + S-adenosyl-L-homocysteine + H(+) [RHEA:28286]
Member: 3-demethylubiquinol 3-O-methyltransferase (EC 2.1.1.64); polyprenyldihydroxybenzoate methyltransferase (EC 2.1.1.114). Genes: COQ3 (SBOR_3224, W9CI17)
  a 3-demethylubiquinol + S-adenosyl-L-methionine = a ubiquinol + S-adenosyl-L-homocysteine + H(+) [RHEA:44380]
  a 3-demethylubiquinone + S-adenosyl-L-methionine = a ubiquinone + S-adenosyl-L-homocysteine [RHEA:81215]
  a 3,4-dihydroxy-5-(all-trans-polyprenyl)benzoate + S-adenosyl-L-methionine = a 4-hydroxy-3-methoxy-5-(all-trans-polyprenyl)benzoate + S-adenosyl-L-homocysteine + H(+) [RHEA:44452]
Member: 4-hydroxybenzoate polyprenyltransferase (EC 2.5.1.39). Genes: SBOR_2745 (W9CQY2)
  an all-trans-polyprenyl diphosphate + 4-hydroxybenzoate = a 4-hydroxy-3-(all-trans-polyprenyl)benzoate + diphosphate [RHEA:44504]
Member: 3-demethoxyubiquinol 3-hydroxylase (EC 1.14.99.60). Genes: COQ7 (SBOR_3123, W9CKX3)
  a 5-methoxy-2-methyl-3-(all-trans-polyprenyl)benzene-1,4-diol + AH2 + O2 = a 3-demethylubiquinol + A + H2O [RHEA:50908]
Member: 4-hydroxy-3-methoxy-5-polyprenylbenzoate decarboxylase (EC 4.1.1.130). Genes: COQ4 (SBOR_9984, W9C4X7), COQ4 (SBOR_1804, W9CTJ9)
  a 4-hydroxy-3-methoxy-5-(all-trans-polyprenyl)benzoate + H(+) = a 2-methoxy-6-(all-trans-polyprenyl)phenol + CO2 [RHEA:81179]
Member: 2-methoxy-6-polyprenylphenol 4-hydroxylase (EC 1.14.15.46); 4-hydroxy-3-polyprenylbenzoate 5-hydroxylase (EC 1.14.15.45). Genes: COQ6 (SBOR_4041, W9CI59)
  a 2-methoxy-6-(all-trans-polyprenyl)phenol + 2 reduced [2Fe-2S]-[ferredoxin] + O2 + 2 H(+) = a 2-methoxy-6-(all-trans-polyprenyl)benzene-1,4-diol + 2 oxidized [2Fe-2S]-[ferredoxin] + H2O [RHEA:81183]
  a 4-hydroxy-3-(all-trans-polyprenyl)benzoate + 2 reduced [2Fe-2S]-[ferredoxin] + O2 + 2 H(+) = a 3,4-dihydroxy-5-(all-trans-polyprenyl)benzoate + 2 oxidized [2Fe-2S]-[ferredoxin] + H2O [RHEA:81195]
Other members. Genes: SBOR_2943 (W9CPX4)
